Pathway: O-Antigen nucleotide sugar biosynthesis - Bacillus mojavensis
KEGG pathway bmoj00541
Organism: Bacillus mojavensis (Prokaryotes > Bacteria > Bacilli > Bacillus)
The steps and any description are KEGG's general ones. This genome's genes are matched to them by orthology.
Class: Metabolism > Glycan biosynthesis and metabolism

dTDP-L-Rha biosynthesis, Glc-1P => dTDP-L-Rha (module M00793, complete in this genome)
Step 1: D-Glucose 1-phosphate => dTDP-glucose. dTTP + D-Glucose 1-phosphate <=> Diphosphate + dTDP-glucose (R02328, EC 2.7.7.24). Catalysed by glucose-1-phosphate thymidylyltransferase: spsI (HC660_36930).
Step 2: dTDP-glucose => dTDP-4-oxo-6-deoxy-D-glucose. dTDP-glucose <=> dTDP-4-oxo-6-deoxy-D-glucose + H2O (R06513, EC 4.2.1.46). Catalysed by dTDP-glucose 4,6-dehydratase: spsJ (HC660_36920).
Step 3: dTDP-4-oxo-6-deoxy-D-glucose <=> dTDP-4-dehydro-beta-L-rhamnose (R06514, EC 5.1.3.13). Catalysed by dTDP-4-dehydrorhamnose 3,5-epimerase: spsL (HC660_36900).
Step 4: dTDP-4-dehydro-beta-L-rhamnose => dTDP-L-rhamnose. dTDP-L-rhamnose + NADP+ <=> dTDP-4-dehydro-beta-L-rhamnose + NADPH + H+ (R02777, EC 1.1.1.133). Catalysed by dTDP-4-dehydrorhamnose reductase: spsK (HC660_36910).

CDP-Abe biosynthesis, Glc-1P => CDP-Abe (module M01030, partly present)
Step 1: D-Glucose 1-phosphate <=> CDP-glucose. CTP + D-Glucose 1-phosphate <=> Diphosphate + CDP-glucose (R00956, EC 2.7.7.33). Catalysed by glucose-1-phosphate cytidylyltransferase: spmH (HC660_07740).
Step 2: CDP-glucose => CDP-4-dehydro-6-deoxy-D-glucose. CDP-glucose <=> CDP-4-dehydro-6-deoxy-D-glucose + H2O (R02426, EC 4.2.1.45). Catalysed by CDP-glucose 4,6-dehydratase: spmG (HC660_07750).
Step 3: CDP-4-dehydro-6-deoxy-D-glucose => CDP-4-dehydro-3,6-dideoxy-D-glucose. Reaction R03391 or R03392. No gene is listed for this step.
Step 4: CDP-4-dehydro-3,6-dideoxy-D-glucose => CDP-abequose. Reaction R08711. No gene is listed for this step.

Further reactions
  UDP-glucose => UDP-glucuronate. UDP-glucose + H2O + 2 NAD+ <=> UDP-glucuronate + 2 NADH + 2 H+ (R00286, EC 1.1.1.22). Catalysed by UDPglucose 6-dehydrogenase: tuaD (HC660_34430), uglF (HC660_35170).
  UDP-2,4-bis(acetamido)-2,4,6-trideoxy-beta-L-altropyranose => 2,4-Bis(acetamido)-2,4,6-trideoxy-beta-L-altropyranose. UDP-2,4-bis(acetamido)-2,4,6-trideoxy-beta-L-altropyranose + H2O <=> 2,4-Bis(acetamido)-2,4,6-trideoxy-beta-L-altropyranose + UDP (R09834, EC 3.6.1.57). Catalysed by UDP-2,4-diacetamido-2,4,6-trideoxy-beta-L-altropyranose hydrolase: spsG (HC660_35580).
  GDP-4-dehydro-6-deoxy-D-mannose => GDP-4-amino-4,6-dideoxy-alpha-D-mannose. GDP-4-amino-4,6-dideoxy-alpha-D-mannose + 2-Oxoglutarate <=> GDP-4-dehydro-6-deoxy-D-mannose + L-Glutamate (R10460, EC 2.6.1.102). Catalysed by perosamine synthetase: HC660_35560.
  UDP-N-acetyl-alpha-D-glucosamine <=> UDP-N-acetyl-D-mannosamine (R00420, EC 5.1.3.14). Catalysed by UDP-N-acetylglucosamine 2-epimerase (non-hydrolysing): mnaA (HC660_34520).
  D-Glucose 1-phosphate <=> UDP-glucose. UTP + D-Glucose 1-phosphate <=> Diphosphate + UDP-glucose (R00289, EC 2.7.7.9). Catalysed by UTP--glucose-1-phosphate uridylyltransferase: yngB (HC660_18730), yvzE (HC660_34560).
  N-Acetyl-alpha-D-glucosamine 1-phosphate => UDP-N-acetyl-alpha-D-glucosamine. UTP + N-Acetyl-alpha-D-glucosamine 1-phosphate <=> Diphosphate + UDP-N-acetyl-alpha-D-glucosamine (R00416, EC 2.7.7.23). Catalysed by bifunctional UDP-N-acetylglucosamine pyrophosphorylase / glucosamine-1-phosphate N-acetyltransferase: glmU (HC660_00610).

Other genes on the map
  HC660_35550: Spore coat polysaccharide biosynthesis protein SpsJ [K01784; EC 5.1.3.2]
  galE (HC660_37980): UDP-glucose 4-epimerase [K01784; EC 5.1.3.2]
  manA (HC660_05890): Mannose-6-phosphate isomerase [K01809; EC 5.3.1.8]
  gmuF (HC660_06270): Mannose-6-phosphate isomerase [K01809; EC 5.3.1.8]
  pmiA (HC660_34720): Mannose-6-phosphate isomerase [K01809; EC 5.3.1.8]

Modules complete in this genome
  dTDP-L-Rha biosynthesis, Glc-1P => dTDP-L-Rha (M00793)
